Organism: Rattus norvegicus (translated from human by orthology)
Evidence: text mining, prediction, high-throughput screens or automatic expansion of pathway diagrams; not curated as such by hand

Text-mined or predicted regulation:
1. Tp53 (Cellular tumor antigen p53) regulates transcription of [this gene product] [PAZAR, DoRothEA confidence D; PMID 21394211]
2. Transcription factors without a cited paper, each regulates transcription of [this gene product]: A6HJD2, A6JMJ5 [ENCODE-proximal]; A6IUK8, Snapc4 [ReMap, DoRothEA confidence D]; Egr1, Ets1 [PAZAR, DoRothEA confidence D]; Esr1 [JASPAR, PAZAR, DoRothEA confidence C]

Target: Ankrd13c
Identifier: D3ZMJ4